Organism: Microbacterium caowuchunii. Proteins placed by automatic annotation (unreviewed entries).

Member: 3-hydroxyacyl-CoA dehydrogenase (EC 1.1.1.35). Genes: F6B40_06090 (A0A5N0TLM5)
  a (3S)-3-hydroxyacyl-CoA + NAD(+) = a 3-oxoacyl-CoA + NADH + H(+) [RHEA:22432]

Pathway: fatty acid beta-oxidation (lipid metabolism) in Microbacterium caowuchunii.
